One subsystem of Minicystis-rosea (paromita98/RECONSTRUCTION-OF-GENOME-SCALE-METABOLIC-MODEL), a genome-scale metabolic model of Minicystis rosea: 30 reactions and 14 genes.

1. hydrogen-peroxide:hydrogen-peroxide oxidoreductase, EC 1.11.1.6, 1.11.1.21
   2 H2O2 -> 2 H2O + O2  (cytosol)
   Genes: NZ_CP016211_1_13307766_13305637 or NZ_CP016211_1_14144534_14145814 or NZ_CP016211_1_1621853_1620405

2. 2,5-dioxopentanoate:NADP+ 5-oxidoreductase, EC 1.2.1.3, 1.1.1.70
   H2O + NADP + 2,5-Dioxopentanoate <-> 2 H+ + 2-Oxoglutarate + NADPH  (cytosol)
   Genes: NZ_CP016211_1_13020387_13018873 or NZ_CP016211_1_14442815_14441388 or NZ_CP016211_1_15517313_15515907 or NZ_CP016211_1_2847230_2848525 or NZ_CP016211_1_6107594_6108952 or NZ_CP016211_1_6728941_6727532

3. methanol:hydrogen-peroxide oxidoreductase, EC 1.11.1.6, 1.11.1.21
   H2O2 + Methanol -> 2 H2O + Formaldehyde  (cytosol)
   Genes: NZ_CP016211_1_13307766_13305637 or NZ_CP016211_1_14144534_14145814 or NZ_CP016211_1_1621853_1620405

4. Acetaldehyde:NAD+ oxidoreductase, EC 1.2.1.3, 1.1.1.70
   H2O + NAD + Acetaldehyde -> 2 H+ + NADH + Acetate  (cytosol)
   Genes: NZ_CP016211_1_13020387_13018873 or NZ_CP016211_1_15517313_15515907 or NZ_CP016211_1_2847230_2848525 or NZ_CP016211_1_6107594_6108952 or NZ_CP016211_1_6728941_6727532

5. Acetate:CoA ligase (AMP-forming), EC 6.2.1.1
   ATP + CoA + Acetate -> H+ + AMP + PPi + Acetyl-CoA  (cytosol)
   Genes: NZ_CP016211_1_10889670_10887721 or NZ_CP016211_1_9541861_9543774

6. ATP:acetate adenylyltransferase, EC 6.2.1.1
   ATP + Acetate -> PPi + Acetyl adenylate  (cytosol)
   Genes: NZ_CP016211_1_10889670_10887721 or NZ_CP016211_1_9541861_9543774

7. acetyl adenylate:CoA acetyltransferase, EC 6.2.1.1
   CoA + Acetyl adenylate -> H+ + AMP + Acetyl-CoA  (cytosol)
   Genes: NZ_CP016211_1_10889670_10887721 or NZ_CP016211_1_9541861_9543774

8. 3-aminopropanal:NAD+ oxidoreductase, EC 1.2.1.3, 1.1.1.70
   2 H+ + NADH + beta-Alanine <-> H2O + NAD + 3-Aminopropanal  (cytosol)
   Genes: NZ_CP016211_1_13020387_13018873 or NZ_CP016211_1_14442815_14441388 or NZ_CP016211_1_15517313_15515907 or NZ_CP016211_1_2847230_2848525 or NZ_CP016211_1_6107594_6108952 or NZ_CP016211_1_6728941_6727532

9. D-Glyceraldehyde:NAD+ oxidoreductase, EC 1.2.1.3, 1.1.1.70
   H2O + NAD + D-Glyceraldehyde -> 2 H+ + NADH + Glycerate  (cytosol)
   Genes: NZ_CP016211_1_13020387_13018873 or NZ_CP016211_1_15517313_15515907 or NZ_CP016211_1_2847230_2848525 or NZ_CP016211_1_6107594_6108952 or NZ_CP016211_1_6728941_6727532

10. 4-Aminobutyraldehyde:NAD+ oxidoreductase, EC 1.2.1.3, 1.1.1.70
   H2O + NADP + 4-Aminobutanal -> 2 H+ + NADPH + GABA  (cytosol)
   Genes: NZ_CP016211_1_13020387_13018873 or NZ_CP016211_1_15517313_15515907 or NZ_CP016211_1_2847230_2848525 or NZ_CP016211_1_6107594_6108952 or NZ_CP016211_1_6728941_6727532

11. 4-aminobutanal:NAD+ 1-oxidoreductase, EC 1.2.1.3, 1.1.1.70
   H2O + NAD + 4-Aminobutanal -> 2 H+ + NADH + GABA  (cytosol)
   Genes: NZ_CP016211_1_13020387_13018873 or NZ_CP016211_1_14442815_14441388 or NZ_CP016211_1_15517313_15515907 or NZ_CP016211_1_2847230_2848525 or NZ_CP016211_1_6107594_6108952 or NZ_CP016211_1_6728941_6727532

12. Hydorogen-peroxide:hydrogen-peroxide oxidoreductase, EC 1.11.1.6
   3 O2 + 2 3-Hydroxyanthranilate -> 3 H2O2 + Cinnavalininate  (cytosol)
   Genes: NZ_CP016211_1_13307766_13305637 or NZ_CP016211_1_14144534_14145814 or NZ_CP016211_1_1621853_1620405

13. Indole-3-acetaldehyde:NAD+ oxidoreductase, EC 1.2.1.3, 1.1.1.70
   H2O + NAD + Indoleacetaldehyde <-> 2 H+ + NADH + Indoleacetate  (cytosol)
   Genes: NZ_CP016211_1_13020387_13018873 or NZ_CP016211_1_15517313_15515907 or NZ_CP016211_1_2847230_2848525 or NZ_CP016211_1_6107594_6108952 or NZ_CP016211_1_6728941_6727532

14. 2-Propyn-1-al:NAD+ oxidoreductase, EC 1.2.1.3, 1.1.1.70
   H2O + NAD + 2-Propyn-1-al <-> 2 H+ + NADH + Propynoate  (cytosol)
   Genes: NZ_CP016211_1_13020387_13018873 or NZ_CP016211_1_15517313_15515907 or NZ_CP016211_1_2847230_2848525 or NZ_CP016211_1_6107594_6108952 or NZ_CP016211_1_6728941_6727532

15. D-Glucuronolactone:NAD+ oxidoreductase, EC 1.2.1.3, 1.1.1.70
   2 H2O + NAD + Glucurone -> 3 H+ + NADH + D-Glucarate  (cytosol)
   Genes: NZ_CP016211_1_13020387_13018873 or NZ_CP016211_1_15517313_15515907 or NZ_CP016211_1_2847230_2848525 or NZ_CP016211_1_6107594_6108952 or NZ_CP016211_1_6728941_6727532

16. 4-Trimethylammoniobutanal:NAD+ 1-oxidoreductase, EC 1.2.1.3, 1.1.1.70
   H2O + NAD + 4-Trimethylammoniobutanal <-> 2 H+ + NADH + gamma-butyrobetaine  (cytosol)
   Genes: NZ_CP016211_1_13020387_13018873 or NZ_CP016211_1_14442815_14441388 or NZ_CP016211_1_15517310_15515874 or NZ_CP016211_1_2847230_2848525 or NZ_CP016211_1_3995196_3993784 or NZ_CP016211_1_6107579_6108919 or NZ_CP016211_1_6728941_6727532

17. 3,4-Dihydroxyphenylacetaldehyde:NAD+ oxidoreductase, EC 1.2.1.3, 1.1.1.70
   H2O + NAD + Protocatechuatealdehyde <-> 2 H+ + NADH + Homoprotocatechuate  (cytosol)
   Genes: NZ_CP016211_1_13020387_13018873 or NZ_CP016211_1_15517313_15515907 or NZ_CP016211_1_2847230_2848525 or NZ_CP016211_1_6107594_6108952 or NZ_CP016211_1_6728941_6727532

18. (S)-Methylmalonate semialdehyde:NAD+ oxidoreductase, EC 1.2.1.3, 1.1.1.70
   H2O + NAD + 3-Oxo-2-methylpropanoate <-> 2 H+ + NADH + Methylmalonate  (cytosol)
   Genes: NZ_CP016211_1_13020387_13018873 or NZ_CP016211_1_15517313_15515907 or NZ_CP016211_1_2847230_2848525 or NZ_CP016211_1_6107594_6108952 or NZ_CP016211_1_6728941_6727532

19. Imidazole acetaldehyde:NAD+ oxidoreductase, EC 1.2.1.3, 1.1.1.70
   H2O + NAD + Imidazole acetaldehyde <-> 2 H+ + NADH + 4-Imidazoleacetate  (cytosol)
   Genes: NZ_CP016211_1_13020387_13018873 or NZ_CP016211_1_15517313_15515907 or NZ_CP016211_1_2847230_2848525 or NZ_CP016211_1_6107594_6108952 or NZ_CP016211_1_6728941_6727532

20. 3alpha,7alpha-Dihydroxy-5beta-cholestan-26-al:NAD+ oxidoreductase, EC 1.2.1.3, 1.1.1.70
   H2O + NAD + 3alpha,7alpha-Dihydroxy-5beta-cholestan-26-al <-> 2 H+ + NADH + 3alpha,7alpha-Dihydroxy-5beta-cholestanate  (cytosol)
   Genes: NZ_CP016211_1_13020387_13018873 or NZ_CP016211_1_15517313_15515907 or NZ_CP016211_1_2847230_2848525 or NZ_CP016211_1_6107594_6108952 or NZ_CP016211_1_6728941_6727532

21. 3,4-Dihydroxymandelaldehyde:NAD+ oxidoreductase, EC 1.2.1.3, 1.1.1.70
   H2O + NAD + 3,4-Dihydroxymandelaldehyde <-> 2 H+ + NADH + Dihydroxymandelic acid  (cytosol)
   Genes: NZ_CP016211_1_13020387_13018873 or NZ_CP016211_1_15517313_15515907 or NZ_CP016211_1_2847230_2848525 or NZ_CP016211_1_6107594_6108952 or NZ_CP016211_1_6728941_6727532

22. 3-Methoxy-4-hydroxyphenylglycolaldehyde:NAD+ oxidoreductase, EC 1.2.1.3, 1.1.1.70
   H2O + NAD + 3-Methoxy-4-hydroxyphenylglycolaldehyde <-> 2 H+ + NADH + Vanillylmandelic acid  (cytosol)
   Genes: NZ_CP016211_1_13020387_13018873 or NZ_CP016211_1_15517313_15515907 or NZ_CP016211_1_2847230_2848525 or NZ_CP016211_1_6107594_6108952 or NZ_CP016211_1_6728941_6727532

23. 5-Hydroxyindoleacetaldehyde:NAD+ oxidoreductase, EC 1.2.1.3, 1.1.1.70
   H2O + NAD + 5-Hydroxyindoleacetaldehyde <-> 2 H+ + NADH + 5-Hydroxyindoleacetate  (cytosol)
   Genes: NZ_CP016211_1_13020387_13018873 or NZ_CP016211_1_15517313_15515907 or NZ_CP016211_1_2847230_2848525 or NZ_CP016211_1_6107594_6108952 or NZ_CP016211_1_6728941_6727532

24. N4-Acetylaminobutanal:NAD+ oxidoreductase, EC 1.2.1.3, 1.1.1.70
   H2O + NAD + N4-Acetylaminobutanal <-> 2 H+ + NADH + 4-Acetamidobutanoate  (cytosol)
   Genes: NZ_CP016211_1_13020387_13018873 or NZ_CP016211_1_15517313_15515907 or NZ_CP016211_1_2847230_2848525 or NZ_CP016211_1_6107594_6108952 or NZ_CP016211_1_6728941_6727532

25. Chloroacetaldehyde:NAD+ oxidoreductase, EC 1.2.1.3, 1.1.1.70
   H2O + NAD + 2-Chloroethanal <-> 2 H+ + NADH + Chloroacetic acid  (cytosol)
   Genes: NZ_CP016211_1_13020387_13018873 or NZ_CP016211_1_15517313_15515907 or NZ_CP016211_1_2847230_2848525 or NZ_CP016211_1_6107594_6108952 or NZ_CP016211_1_6728941_6727532

26. Aldehyde:NAD+ oxidoreductase, EC 1.2.1.3, 1.1.1.70
   H2O + NAD + Perillaldehyde <-> 2 H+ + NADH + Perillic acid  (cytosol)
   Genes: NZ_CP016211_1_13020387_13018873 or NZ_CP016211_1_15517313_15515907 or NZ_CP016211_1_2847230_2848525 or NZ_CP016211_1_6107594_6108952 or NZ_CP016211_1_6728941_6727532

27. 1-octanal dehydrogenase (NAD+), EC 1.2.1.3, 1.1.1.70
   H2O + NAD + octanal <-> 2 H+ + NADH + octanoate  (cytosol)
   Genes: NZ_CP016211_1_13020387_13018873 or NZ_CP016211_1_15517313_15515907 or NZ_CP016211_1_2847230_2848525 or NZ_CP016211_1_6107594_6108952 or NZ_CP016211_1_6728941_6727532

28. fatty aldehyde dehydrogenase, EC 1.2.1.3, 1.1.1.70
   H2O + NAD + 1-Octanal <-> 2 H+ + NADH + octanoate  (cytosol)
   Genes: NZ_CP016211_1_13020387_13018873 or NZ_CP016211_1_15517313_15515907 or NZ_CP016211_1_2847230_2848525 or NZ_CP016211_1_6107594_6108952 or NZ_CP016211_1_6728941_6727532

29. Hydorogen-peroxide:hydrogen-peroxide oxidoreductase, EC 1.11.1.6, 1.11.1.21
   4 O2 + 2 3-Hydroxyanthranilate -> 2 H+ + 2 H2O2 + 2 O2- + Cinnavalininate  (cytosol)
   Genes: NZ_CP016211_1_13307766_13305637 or NZ_CP016211_1_14144534_14145814 or NZ_CP016211_1_1621853_1620405

30. 3-Butyn-1-al:NAD+ oxidoreductase, EC 1.2.1.3, 1.1.1.70
   H2O + NAD + 3-Butyn-1-al <-> 2 H+ + NADH + 3-Butynoate  (cytosol)
   Genes: NZ_CP016211_1_13020387_13018873 or NZ_CP016211_1_15517313_15515907 or NZ_CP016211_1_2847230_2848525 or NZ_CP016211_1_6107594_6108952 or NZ_CP016211_1_6728941_6727532

Genes: NZ_CP016211_1_13307766_13305637, NZ_CP016211_1_14144534_14145814, NZ_CP016211_1_1621853_1620405, NZ_CP016211_1_10889670_10887721, NZ_CP016211_1_9541861_9543774, NZ_CP016211_1_13020387_13018873, NZ_CP016211_1_14442815_14441388, NZ_CP016211_1_15517313_15515907, NZ_CP016211_1_2847230_2848525, NZ_CP016211_1_6107594_6108952, NZ_CP016211_1_6728941_6727532, NZ_CP016211_1_15517310_15515874, NZ_CP016211_1_3995196_3993784, NZ_CP016211_1_6107579_6108919

Subsystem: ethanol degradation IV